PCDHB3
Organism: Macaca mulatta

Receptors in cell-cell communication lists:
- PCDHB3: listed by ConnectomeDB2025; inferred from the human pair; PMID 25171406